MapMan bin: Cytoskeleton organisation > actin and tubulin folding > Prefoldin co-chaperone complex > component PFD1
Species: Trifolium pratense
Database: MapMan bin assignment (PLAZA 5.0)
Identifier: 20.3.2.1
Parent bin: Cytoskeleton organisation > actin and tubulin folding > Prefoldin co-chaperone complex

Genes assigned to this bin (1):
- TPR.G27823
